Myo-inositol biosynthesis in Arthrobotrys flagrans

Class: Polyol metabolism. Proteins placed by automatic annotation (unreviewed entries).

Sub-pathway: myo-inositol from D-glucose 6-phosphate
Step 1 of 2: inositol-3-phosphate synthase (EC 5.5.1.4). Genes: DFL_009547 (A0A436ZSG8)
  D-glucose 6-phosphate = 1D-myo-inositol 3-phosphate [RHEA:10716]
Step 2 of 2: inositol-phosphate phosphatase (EC 3.1.3.25). Genes: DFL_003668 (A0A437A2I8), DFL_004512 (A0A437A4V9)
  a myo-inositol phosphate + H2O = myo-inositol + phosphate [RHEA:24056]
